Organism: Beta vulgaris subsp. vulgaris
Source: MapMan bin assignment (MapMan store resource 534)

Transporter (1):
bv5_102500_ozdh

MapMan bin: Phytohormone action > cytokinin > transport
Identifier: 11.4.4
Parent bin: Phytohormone action > cytokinin
Child terms with annotated genes: Phytohormone action > cytokinin > transport > cytokinin transporter (ABCG14) (1)
